A KEGG organism pathway
Organism: Pontimonas salivibrio (Prokaryotes > Bacteria > Actinomycetota > Pontimonas)
Genes are placed on KEGG's reference pathway by orthology. The organism may not use every step.
Only part of this genome's gene assignments is listed here.

## Genes
  C3B54_111126: Holliday junction endodeoxyribonuclease RuvC [K01159; EC 3.1.21.10]
  C3B54_11155: replicative DNA helicase dnaB [K02314; EC 5.6.2.3]
  C3B54_11822: DNA primase dnaG [K02316; EC 2.7.7.101]
  C3B54_111069: DNA polymerase-1 / 5'-3' exonuclease / 3'-5' exonuclease [K02335; EC 2.7.7.7]
  C3B54_11990: DNA polymerase-3 subunit alpha DnaE [K02337; EC 2.7.7.7]
  C3B54_11134: DNA polymerase-3 subunit beta [K02338; EC 2.7.7.7]
  C3B54_11796: DNA polymerase-3 subunit delta [K02340; EC 2.7.7.7]
  C3B54_11397: DNA polymerase-3 subunit delta' [K02341; EC 2.7.7.7]
  C3B54_111034: DNA polymerase-3 subunit epsilon [K02342; EC 2.7.7.7]
  C3B54_111731: DNA polymerase-3 subunit gamma/tau DnaX [K02343; EC 2.7.7.7]
  C3B54_11152: single-stranded DNA binding protein priB [K03111]
  C3B54_11729: single-strand DNA-binding protein [K03111]
  C3B54_111125: Holliday junction DNA helicase RuvA [K03550]
  C3B54_111124: Holliday junction DNA helicase RuvB [K03551; EC 5.6.2.4]
  C3B54_111389: recombination protein RecA [K03553]
  C3B54_111388: RecX protein [K03565]
  C3B54_11817: DNA repair protein RecO [K03584]
  C3B54_11133: DNA replication and repair protein RecF [K03629]
  C3B54_111180: DNA repair protein RecN [K03631]
  C3B54_11579: ATP-dependent DNA helicase RecG [K03655; EC 5.6.2.4]
  C3B54_111543: ATP-dependent DNA helicase PcrA/UvrD [K03657; EC 5.6.2.4]
  C3B54_111547: double strand break repair helicase AdnB [K03657; EC 5.6.2.4]
  C3B54_11366: DNA helicase PcrA [K03657; EC 5.6.2.4]
  C3B54_111092: primosomal protein N' PriA [K04066; EC 5.6.2.4]
  C3B54_111730: recombination protein RecR [K06187]

This pathway is Homologous recombination - Pontimonas salivibrio.
KEGG pathway psai03440
Class: Genetic Information Processing > Replication and repair
